Organism: Desulfonispora thiosulfatigenes DSM 11270. Proteins placed by automatic annotation (unreviewed entries).

Sub-pathway: isopentenyl diphosphate from 1-deoxy-D-xylulose 5-phosphate
Step 1 of 6: 1-deoxy-D-xylulose-5-phosphate reductoisomerase (EC 1.1.1.267). Genes: dxr (SAMN00017405_0135, A0A1W1VM47)
  2-C-methyl-D-erythritol 4-phosphate + NADP(+) = 1-deoxy-D-xylulose 5-phosphate + NADPH + H(+) [RHEA:13717]
Step 2 of 6: 2-C-methyl-D-erythritol 4-phosphate cytidylyltransferase (EC 2.7.7.60). Genes: ispD (SAMN00017405_2345, A0A1W1UTJ2)
  2-C-methyl-D-erythritol 4-phosphate + CTP + H(+) = 4-CDP-2-C-methyl-D-erythritol + diphosphate [RHEA:13429]
Step 3 of 6: 4-(cytidine 5'-diphospho)-2-C-methyl-D-erythritol kinase (EC 2.7.1.148). Genes: ispE (SAMN00017405_1175, A0A1W1UZZ9)
  4-CDP-2-C-methyl-D-erythritol + ATP = 4-CDP-2-C-methyl-D-erythritol 2-phosphate + ADP + H(+) [RHEA:18437]
Step 4 of 6: 2-C-methyl-D-erythritol 2,4-cyclodiphosphate synthase (EC 4.6.1.12). Genes: ispF (SAMN00017405_2344, A0A1W1UTM1)
  4-CDP-2-C-methyl-D-erythritol 2-phosphate = 2-C-methyl-D-erythritol 2,4-cyclic diphosphate + CMP [RHEA:23864]
Step 5 of 6: (E)-4-hydroxy-3-methylbut-2-enyl-diphosphate synthase (flavodoxin) (EC 1.17.7.3). Genes: ispG (SAMN00017405_0137, A0A1W1VL51)
  (2E)-4-hydroxy-3-methylbut-2-enyl diphosphate + oxidized [flavodoxin] + H2O + 2 H(+) = 2-C-methyl-D-erythritol 2,4-cyclic diphosphate + reduced [flavodoxin] [RHEA:43604]
Step 6 of 6: 4-hydroxy-3-methylbut-2-enyl diphosphate reductase (EC 1.17.7.4). Genes: ispH (SAMN00017405_0204, A0A1W1VM77)
  isopentenyl diphosphate + 2 oxidized [2Fe-2S]-[ferredoxin] + H2O = (2E)-4-hydroxy-3-methylbut-2-enyl diphosphate + 2 reduced [2Fe-2S]-[ferredoxin] + 2 H(+) [RHEA:24488]
  dimethylallyl diphosphate + 2 oxidized [2Fe-2S]-[ferredoxin] + H2O = (2E)-4-hydroxy-3-methylbut-2-enyl diphosphate + 2 reduced [2Fe-2S]-[ferredoxin] + 2 H(+) [RHEA:24825]

Pathway: isopentenyl diphosphate biosynthesis via DXP pathway (isoprenoid biosynthesis) in Desulfonispora thiosulfatigenes DSM 11270.
